Organism: Hanseniaspora guilliermondii. Proteins placed by automatic annotation (unreviewed entries).

Member: 2-methoxy-6-polyprenyl-1,4-benzoquinol methylase (EC 2.1.1.201). Genes: COQ5 (HGUI_01309, A0A1L0CJW9)
  a 2-methoxy-6-(all-trans-polyprenyl)benzene-1,4-diol + S-adenosyl-L-methionine = a 5-methoxy-2-methyl-3-(all-trans-polyprenyl)benzene-1,4-diol + S-adenosyl-L-homocysteine + H(+) [RHEA:28286]
Member: 3-demethylubiquinol 3-O-methyltransferase (EC 2.1.1.64); polyprenyldihydroxybenzoate methyltransferase (EC 2.1.1.114). Genes: COQ3 (HGUI_01560, A0A1L0AZ26)
  a 3-demethylubiquinol + S-adenosyl-L-methionine = a ubiquinol + S-adenosyl-L-homocysteine + H(+) [RHEA:44380]
  a 3-demethylubiquinone + S-adenosyl-L-methionine = a ubiquinone + S-adenosyl-L-homocysteine [RHEA:81215]
  a 3,4-dihydroxy-5-(all-trans-polyprenyl)benzoate + S-adenosyl-L-methionine = a 4-hydroxy-3-methoxy-5-(all-trans-polyprenyl)benzoate + S-adenosyl-L-homocysteine + H(+) [RHEA:44452]
Member: 4-hydroxybenzoate polyprenyltransferase (EC 2.5.1.39). Genes: COQ2 (HGUI_03302, A0A1L0FNG1)
  an all-trans-polyprenyl diphosphate + 4-hydroxybenzoate = a 4-hydroxy-3-(all-trans-polyprenyl)benzoate + diphosphate [RHEA:44504]
Member: 3-demethoxyubiquinol 3-hydroxylase (EC 1.14.99.60). Genes: COQ7 (HGUI_02049, A0A1L0CN55)
  a 5-methoxy-2-methyl-3-(all-trans-polyprenyl)benzene-1,4-diol + AH2 + O2 = a 3-demethylubiquinol + A + H2O [RHEA:50908]

Pathway: ubiquinone biosynthesis (cofactor biosynthesis) in Hanseniaspora guilliermondii.
